Glycerophospholipid metabolism in Pseudomonas alcaliphila 34 (part 1 of 2)
Subsystem of AGORA2 Pseudomonas alcaliphila 34, a genome-scale metabolic model of Pseudomonas alcaliphila 34, version 2.01. It holds 184 reactions and 36 genes.
Reactions are grouped by the subsystem they have in other AGORA2 strains.

reaction | equation | compartment | EC | gene rule | PMID
AHCYSNS: S-adenosylhomocysteine nucleosidase | S-Adenosyl-L-homocysteine + H2O → Adenine + S-Ribosyl-L-homocysteine | cytoplasm | 3.2.2.9 | - | -
AIHPDCOATA: 14-methyl-hexa-decanoyl-ACP[acyl-carrier-protein] transferase | 14-methyl-hexa-decanoyl-ACP + CoA ⇌ acyl carrier protein + fa12coa,Anteiso-C17:0 CoA Anteisoheptadecanoyl-CoA | cytoplasm | 2.3.1.180 | g.25866.CDS.3289 | -
2MBCOATA: 2-methylbutanoyl-CoA[acyl-carrier-protein] transferase | 2-methylbutanoyl-CoA(4-) + acyl carrier protein ⇌ 2-methylbutanoyl-ACP,2-methylbutyryl-ACP + CoA | cytoplasm | 2.3.1.180 | g.25866.CDS.3289 | -
AIPDCOATA: 12-methyl-tetra-decanoyl-ACP[acyl-carrier-protein] transferase | 12-methyl-tetra-decanoyl-ACP + CoA ⇌ acyl carrier protein + fa4coa,Anteiso-C15:0 CoA Anteisopentadecanoyl-CoA | cytoplasm | 2.3.1.180 | g.25866.CDS.3289 | -
IBCOATA: 2-methylpropionyl-CoA[acyl-carrier-protein] transferase | acyl carrier protein + isobutyryl-CoA(4-) ⇌ 2-methylpropionyl-ACP,isobutyryl-ACP + CoA | cytoplasm | 2.3.1.180 | g.25866.CDS.3289 | -
IHDCOATA: 14-methyl-pentadecanoyl-ACP[acyl-carrier-protein] transferase | 14-methyl-pentadecanoyl-ACP + CoA ⇌ acyl carrier protein + fa6coa,Iso-C16:0 CoA Isohexadecanoyl-CoA | cytoplasm | 2.3.1.180 | g.25866.CDS.3289 | -
IHPDCOATA: 15-methyl-hexa-decanoyl-ACP[acyl-carrier-protein] transferase | 15-methyl-hexa-decanoyl-ACP + CoA ⇌ acyl carrier protein + fa11coa, Iso-C17:0 CoA Isoheptadecanoyl-CoA | cytoplasm | 2.3.1.180 | g.25866.CDS.3289 | -
IPDCOATA: 13-methyl-tetra-decanoyl-ACP[acyl-carrier-protein] transferase | 13-methyl-tetra-decanoyl-ACP + CoA ⇌ acyl carrier protein + fa3coa,Iso-C15:0 CoA Isopentadecanoyl-CoA | cytoplasm | 2.3.1.180 | g.25866.CDS.3289 | -
ITDCOATA: 12-methyl-tridecanoyl-ACP[acyl-carrier-protein] transferase | 12-methyl-tridecanoyl-ACP + CoA ⇌ acyl carrier protein + fa1coa,Iso-C14:0 CoA Isotetradecanoyl-CoA | cytoplasm | 2.3.1.180 | g.25866.CDS.3289 | -
IVCOATA: 3-methylbutanoyl-CoA[acyl-carrier-protein] transferase | acyl carrier protein + Isovaleryl-CoA ⇌ 3-methylbutanoyl-ACP,isovaleryl-ACP + CoA | cytoplasm | 2.3.1.180 | g.25866.CDS.3289 | -
PMTCOATA: hexadecanoyl-ACP[acyl-carrier-protein] transferase | CoA + Palmitoyl-ACP (n-C16:0ACP) ⇌ acyl carrier protein + Palmitoyl-CoA (n-C16:0CoA) | cytoplasm | 2.3.1.180 | g.25866.CDS.3289 | -
STCOATA: stearyl-ACP[acyl-carrier-protein] transferase | CoA + Octadecanoyl-ACP (n-C18:0ACP) ⇌ acyl carrier protein + Stearoyl-CoA (n-C18:0CoA) | cytoplasm | 2.3.1.180 | g.25866.CDS.3289 | -
TDCOATA: tetradecanoyl-ACP[acyl-carrier-protein] transferase | CoA + Myristoyl-ACP (n-C14:0ACP) ⇌ acyl carrier protein + Tetradecanoyl-CoA (n-C14:0CoA) | cytoplasm | 2.3.1.180 | g.25866.CDS.3289 | -
ACOAAGPAT140: myristoyl-1-acylglycerol-3-phosphate O-acyltransferase | 1-tetradecanoyl-sn-glycerol 3-phosphate + Tetradecanoyl-CoA (n-C14:0CoA) → CoA + 1,2-ditetradecanoyl-sn-glycerol 3-phosphate | cytoplasm | 2.3.1.51 | g.25866.CDS.1580 or g.25866.CDS.246 or g.25866.CDS.1835 or g.25866.CDS.1173 or g.25866.CDS.2336 or g.25866.CDS.3085 | -
DASYN140: CDP-diacylglycerol synthetase (n-C14:0) | CTP + H+ + 1,2-ditetradecanoyl-sn-glycerol 3-phosphate → CDP-1,2-ditetradecanoylglycerol + Diphosphate | cytoplasm | 2.7.7.41 | g.25866.CDS.1631 or g.25866.CDS.768 | -
PGSA140: Phosphatidylglycerol synthase (n-C14:0) | CDP-1,2-ditetradecanoylglycerol + Glycerol 3-phosphate → CMP + H+ + Phosphatidylglycerophosphate (ditetradecanoyl, n-C14:0) | cytoplasm | 2.7.8.5 | g.25866.CDS.1144 or g.25866.CDS.2205 | -
PGPP140: phosphatidylglycerol phosphate phosphatase (n-C14:0) | H2O + Phosphatidylglycerophosphate (ditetradecanoyl, n-C14:0) → Phosphatidylglycerol (ditetradecanoyl, n-C14:0) + phosphate | cytoplasm | 3.1.3.27 | g.25866.CDS.589 | -
CLPNS140: myristoyl-cardiolipin synthase | 2 Phosphatidylglycerol (ditetradecanoyl, n-C14:0) ⇌ cardiolipin (tetratetradecanoyl, n-C14:0) + Glycerol | cytoplasm | 2.7.8.- | g.25866.CDS.1754 or g.25866.CDS.2014 or g.25866.CDS.2528 or g.25866.CDS.3560 | -
CLPNS160: palmitoyl-cardiolipin synthase | 2 Phosphatidylglycerol (dihexadecanoyl, n-C16:0) ⇌ cardiolipin (tetrahexadecanoyl, n-C16:0) + Glycerol | cytoplasm | 2.7.8.- | g.25866.CDS.1754 or g.25866.CDS.2014 or g.25866.CDS.2528 or g.25866.CDS.3560 | -
CLPNS180: stearoyl-cardiolipin synthase | 2 Phosphatidylglycerol (dioctadecanoyl, n-C18:0) ⇌ cardiolipin (tetraoctadecanoyl, n-C18:0) + Glycerol | cytoplasm | 2.7.8.- | g.25866.CDS.3560 or g.25866.CDS.2528 or g.25866.CDS.2014 or g.25866.CDS.1754 | -
CLPNSAI15: anteisopentadecanoyl-cardiolipin synthase | 2 Phosphatidylglycerol (12-methyl-tetradecanoyl, anteiso-C15) ⇌ cardiolipin (12-methyl-tetradecanoyl, anteiso-C15) + Glycerol | cytoplasm | 2.7.8.- | g.25866.CDS.2014 or g.25866.CDS.1754 or g.25866.CDS.3560 or g.25866.CDS.2528 | -
CLPNSAI17: anteisoheptadecanoyl-cardiolipin synthase | 2 Phosphatidylglycerol (14-methyl-hexadecanoyl, anteiso-C17) ⇌ cardiolipin (14-methyl-hexadecanoyl, anteiso-C17) + Glycerol | cytoplasm | 2.7.8.- | g.25866.CDS.3560 or g.25866.CDS.2528 or g.25866.CDS.2014 or g.25866.CDS.1754 | -
CLPNSI14: isotetradecanoyl-cardiolipin synthase | 2 Phosphatidylglycerol (12-methyltridecanoyl, iso-C14) ⇌ cardiolipin (12-methyl-tridecanoyl, iso-C14) + Glycerol | cytoplasm | 2.7.8.- | g.25866.CDS.2528 or g.25866.CDS.3560 or g.25866.CDS.1754 or g.25866.CDS.2014 | -
CLPNSI15: isopentadecanoyl-cardiolipin synthase | 2 Phosphatidylglycerol (13-methyltetradecanoyl, iso-C15) ⇌ cardiolipin (13-methyl-tetradecanoyl, iso-C15) + Glycerol | cytoplasm | 2.7.8.- | g.25866.CDS.2014 or g.25866.CDS.1754 or g.25866.CDS.3560 or g.25866.CDS.2528 | -
CLPNSI16: isohexadecanoyl-cardiolipin synthase | 2 Phosphatidylglycerol (14-methylpentadecanoyl, iso-C16) ⇌ cardiolipin (14-methyl-pentadecanoyl, iso-C16) + Glycerol | cytoplasm | 2.7.8.- | g.25866.CDS.3560 or g.25866.CDS.2528 or g.25866.CDS.2014 or g.25866.CDS.1754 | -
CLPNSI17: isoheptadecanoyl-cardiolipin synthase | 2 Phosphatidylglycerol (15-methyl-hexadecanoyl, iso-C17) ⇌ cardiolipin (15-methyl-hexadecanoyl, iso-C17) + Glycerol | cytoplasm | 2.7.8.- | g.25866.CDS.1754 or g.25866.CDS.2014 or g.25866.CDS.2528 or g.25866.CDS.3560 | -
GLYK: Glycerol Kinase | ATP + Glycerol → ADP + Glycerol 3-phosphate + H+ | cytoplasm | 2.7.1.30 | g.25866.CDS.930 or g.25866.CDS.3984 | -
G3PAT120: glycerol-3-phosphate acyltransferase (C12:0) | Dodecanoyl-ACP (n-C12:0ACP) + Glycerol 3-phosphate → 1-acyl-sn-glycerol 3-phosphate(2-) + acyl carrier protein | cytoplasm | 2.3.1.15 | g.25866.CDS.216 or (g.25866.CDS.3166 and g.25866.CDS.464) | -
AGPAT120: 1-tetradecanoyl-sn-glycerol 3-phosphate O-acyltransferase (n-C12:0) | 1-acyl-sn-glycerol 3-phosphate(2-) + Dodecanoyl-ACP (n-C12:0ACP) → acyl carrier protein + 1,2-didodecanoyl-sn-glycerol 3-phosphate | cytoplasm | 2.3.1.51 | g.25866.CDS.1580 or g.25866.CDS.246 or g.25866.CDS.1835 or g.25866.CDS.1173 or g.25866.CDS.3085 or g.25866.CDS.2336 | -
DASYN120: CDP-diacylglycerol synthetase (n-C12:0) | CTP + H+ + 1,2-didodecanoyl-sn-glycerol 3-phosphate → CDP-1,2-didodecanoylglycerol + Diphosphate | cytoplasm | 2.7.7.41 | g.25866.CDS.1631 or g.25866.CDS.768 | -
PGSA120: Phosphatidylglycerol synthase (n-C12:0) | CDP-1,2-didodecanoylglycerol + Glycerol 3-phosphate → CMP + H+ + Phosphatidylglycerophosphate (didodecanoyl, n-C12:0) | cytoplasm | 2.7.8.5 | g.25866.CDS.2205 or g.25866.CDS.1144 | -
PGPP120: phosphatidylglycerol phosphate phosphatase (n-C14:0) | H2O + Phosphatidylglycerophosphate (didodecanoyl, n-C12:0) → Phosphatidylglycerol (didodecanoyl, n-C12:0) + phosphate | cytoplasm | 3.1.3.27 | g.25866.CDS.589 | -
PSSA120: Phosphatidylserine syntase (n-C12:0) | CDP-1,2-didodecanoylglycerol + L-serine → CMP + H+ + phosphatidylserine (didodecanoyl, n-C12:0) | cytoplasm | 2.7.8.8 | g.25866.CDS.738 | -
PSD120: Phosphatidylserine decarboxylase (n-C12:0) | H+ + phosphatidylserine (didodecanoyl, n-C12:0) → CO2 + phosphatidylethanolamine (didodecanoyl, n-C12:0) | cytoplasm | 4.1.1.65 | g.25866.CDS.4942 | -
LPLIPAL1A120: Lysophospholipase L1 (2-acylglycerophosphotidate, n-C12:0) | 1-acyl-sn-glycerol 3-phosphate(2-) + H2O → laurate + Glycerol 3-phosphate + H+ | cytoplasm | 3.1.1.5 | g.25866.CDS.3117 or g.25866.CDS.1119 | -
G3PAT140: glycerol-3-phosphate acyltransferase (C14:0) | Glycerol 3-phosphate + Myristoyl-ACP (n-C14:0ACP) → 1-tetradecanoyl-sn-glycerol 3-phosphate + acyl carrier protein | cytoplasm | 2.3.1.15 | g.25866.CDS.216 or (g.25866.CDS.464 and g.25866.CDS.3166) | -
AGPAT140: 1-tetradecanoyl-sn-glycerol 3-phosphate O-acyltransferase (n-C14:0) | 1-tetradecanoyl-sn-glycerol 3-phosphate + Myristoyl-ACP (n-C14:0ACP) → acyl carrier protein + 1,2-ditetradecanoyl-sn-glycerol 3-phosphate | cytoplasm | 2.3.1.51 | g.25866.CDS.1580 or g.25866.CDS.246 or g.25866.CDS.1835 or g.25866.CDS.1173 or g.25866.CDS.3085 or g.25866.CDS.2336 | -
LPLIPAL1A140: Lysophospholipase L1 (2-acylglycerophosphotidate, n-C14:0) | 1-tetradecanoyl-sn-glycerol 3-phosphate + H2O → Glycerol 3-phosphate + H+ + tetradecanoate (n-C14:0) | cytoplasm | 3.1.1.5 | g.25866.CDS.3117 or g.25866.CDS.1119 | -
G3PAT141: glycerol-3-phosphate acyltransferase (C14:1) | Glycerol 3-phosphate + cis-tetradec-7-enoyl-[acyl-carrier protein] (n-C14:1) → 1-tetradec-7-enoyl-sn-glycerol 3-phosphate + acyl carrier protein | cytoplasm | 2.3.1.15 | g.25866.CDS.216 or (g.25866.CDS.3166 and g.25866.CDS.464) | -
AGPAT141: 1-tetradec-7-enoyl-sn-glycerol 3-phosphate O-acyltransferase (n-C14:1) | 1-tetradec-7-enoyl-sn-glycerol 3-phosphate + cis-tetradec-7-enoyl-[acyl-carrier protein] (n-C14:1) → acyl carrier protein + 1,2-ditetradec-7-enoyl-sn-glycerol 3-phosphate | cytoplasm | 2.3.1.51 | g.25866.CDS.246 or g.25866.CDS.1835 or g.25866.CDS.1580 or g.25866.CDS.3085 or g.25866.CDS.2336 or g.25866.CDS.1173 | -
DASYN141: CDP-diacylglycerol synthetase (n-C14:1) | CTP + H+ + 1,2-ditetradec-7-enoyl-sn-glycerol 3-phosphate → CDP-1,2-ditetradec-7-enoylglycerol + Diphosphate | cytoplasm | 2.7.7.41 | g.25866.CDS.768 or g.25866.CDS.1631 | -
PGSA141: Phosphatidylglycerol synthase (n-C14:1) | CDP-1,2-ditetradec-7-enoylglycerol + Glycerol 3-phosphate → CMP + H+ + Phosphatidylglycerophosphate (ditetradec-7-enoyl, n-C14:1) | cytoplasm | 2.7.8.5 | g.25866.CDS.2205 or g.25866.CDS.1144 | -
PGPP141: phosphatidylglycerol phosphate phosphatase (n-C14:1) | H2O + Phosphatidylglycerophosphate (ditetradec-7-enoyl, n-C14:1) → Phosphatidylglycerol (ditetradec-7-enoyl, n-C14:1) + phosphate | cytoplasm | 3.1.3.27 | g.25866.CDS.589 | -
PSSA141: Phosphatidylserine syntase (n-C14:1) | CDP-1,2-ditetradec-7-enoylglycerol + L-serine → CMP + H+ + phosphatidylserine (ditetradec-7-enoyl, n-C14:1) | cytoplasm | 2.7.8.8 | g.25866.CDS.738 | -
PSD141: Phosphatidylserine decarboxylase (n-C14:1) | H+ + phosphatidylserine (ditetradec-7-enoyl, n-C14:1) → CO2 + phosphatidylethanolamine (ditetradec-7-enoyl, n-C14:1) | cytoplasm | 4.1.1.65 | g.25866.CDS.4942 | -
LPLIPAL1A141: Lysophospholipase L1 (2-acylglycerophosphotidate, n-C14:1) | 1-tetradec-7-enoyl-sn-glycerol 3-phosphate + H2O → Glycerol 3-phosphate + H+ + tetradecenoate (n-C14:1) | cytoplasm | 3.1.1.5 | g.25866.CDS.1119 or g.25866.CDS.3117 | -
G3PAT160: glycerol-3-phosphate acyltransferase (C16:0) | Glycerol 3-phosphate + Palmitoyl-ACP (n-C16:0ACP) → 1-hexadecanoyl-sn-glycerol 3-phosphate + acyl carrier protein | cytoplasm | 2.3.1.15 | g.25866.CDS.216 or (g.25866.CDS.464 and g.25866.CDS.3166) | -
ACOAAGPAT160: palmitoyl-1-acylglycerol-3-phosphate O-acyltransferase | 1-hexadecanoyl-sn-glycerol 3-phosphate + Palmitoyl-CoA (n-C16:0CoA) → CoA + 1,2-dihexadecanoyl-sn-glycerol 3-phosphate | cytoplasm | 2.3.1.51 | g.25866.CDS.3085 or g.25866.CDS.2336 or g.25866.CDS.1173 or g.25866.CDS.1835 or g.25866.CDS.246 or g.25866.CDS.1580 | -
DASYN160: CDP-diacylglycerol synthetase (n-C16:0) | CTP + H+ + 1,2-dihexadecanoyl-sn-glycerol 3-phosphate → CDP-1,2-dihexadecanoylglycerol + Diphosphate | cytoplasm | 2.7.7.41 | g.25866.CDS.1631 or g.25866.CDS.768 | -
PGSA160: Phosphatidylglycerol synthase (n-C16:0) | CDP-1,2-dihexadecanoylglycerol + Glycerol 3-phosphate → CMP + H+ + Phosphatidylglycerophosphate (dihexadecanoyl, n-C16:0) | cytoplasm | 2.7.8.5 | g.25866.CDS.2205 or g.25866.CDS.1144 | -
PGPP160: phosphatidylglycerol phosphate phosphatase (n-C16:0) | H2O + Phosphatidylglycerophosphate (dihexadecanoyl, n-C16:0) → Phosphatidylglycerol (dihexadecanoyl, n-C16:0) + phosphate | cytoplasm | 3.1.3.27 | g.25866.CDS.589 | -
PSSA160: Phosphatidylserine syntase (n-C16:0) | CDP-1,2-dihexadecanoylglycerol + L-serine → CMP + H+ + phosphatidylserine (dihexadecanoyl, n-C16:0) | cytoplasm | 2.7.8.8 | g.25866.CDS.738 | -
PSD160: Phosphatidylserine decarboxylase (n-C16:0) | H+ + phosphatidylserine (dihexadecanoyl, n-C16:0) → CO2 + phosphatidylethanolamine (dihexadecanoyl, n-C16:0) | cytoplasm | 4.1.1.65 | g.25866.CDS.4942 | -
AGPAT160: 1-hexadecanoyl-sn-glycerol 3-phosphate O-acyltransferase (n-C16:0) | 1-hexadecanoyl-sn-glycerol 3-phosphate + Palmitoyl-ACP (n-C16:0ACP) → acyl carrier protein + 1,2-dihexadecanoyl-sn-glycerol 3-phosphate | cytoplasm | 2.3.1.51 | g.25866.CDS.1173 or g.25866.CDS.2336 or g.25866.CDS.3085 or g.25866.CDS.1580 or g.25866.CDS.246 or g.25866.CDS.1835 | -
LPLIPAL1A160: Lysophospholipase L1 (2-acylglycerophosphotidate, n-C16:0) | 1-hexadecanoyl-sn-glycerol 3-phosphate + H2O → Glycerol 3-phosphate + H+ + Hexadecanoate (n-C16:0) | cytoplasm | 3.1.1.5 | g.25866.CDS.1119 or g.25866.CDS.3117 | -
G3PAT161: glycerol-3-phosphate acyltransferase (C16:1) | Glycerol 3-phosphate + cis-hexadec-9-enoyl-[acyl-carrier protein] (n-C16:1) → 1-hexadec-9-enoyl-sn-glycerol 3-phosphate + acyl carrier protein | cytoplasm | 2.3.1.15 | g.25866.CDS.216 or (g.25866.CDS.3166 and g.25866.CDS.464) | -
AGPAT161: 1-hexadec-7-enoyl-sn-glycerol 3-phosphate O-acyltransferase (n-C16:1) | 1-hexadec-9-enoyl-sn-glycerol 3-phosphate + cis-hexadec-9-enoyl-[acyl-carrier protein] (n-C16:1) → acyl carrier protein + 1,2-dihexadec-9-enoyl-sn-glycerol 3-phosphate | cytoplasm | 2.3.1.51 | g.25866.CDS.1580 or g.25866.CDS.1835 or g.25866.CDS.246 or g.25866.CDS.1173 or g.25866.CDS.3085 or g.25866.CDS.2336 | -
DASYN161: CDP-diacylglycerol synthetase (n-C16:1) | CTP + H+ + 1,2-dihexadec-9-enoyl-sn-glycerol 3-phosphate → CDP-1,2-dihexadec-9-enoylglycerol + Diphosphate | cytoplasm | 2.7.7.41 | g.25866.CDS.1631 or g.25866.CDS.768 | -
PGSA161: Phosphatidylglycerol synthase (n-C16:1) | CDP-1,2-dihexadec-9-enoylglycerol + Glycerol 3-phosphate → CMP + H+ + Phosphatidylglycerophosphate (dihexadec-9-enoyl, n-C16:1) | cytoplasm | 2.7.8.5 | g.25866.CDS.2205 or g.25866.CDS.1144 | -
PGPP161: phosphatidylglycerol phosphate phosphatase (n-C16:1) | H2O + Phosphatidylglycerophosphate (dihexadec-9-enoyl, n-C16:1) → Phosphatidylglycerol (dihexadec-9-enoyl, n-C16:1) + phosphate | cytoplasm | 3.1.3.27 | g.25866.CDS.589 | -
PSSA161: Phosphatidylserine syntase (n-C16:1) | CDP-1,2-dihexadec-9-enoylglycerol + L-serine → CMP + H+ + phosphatidylserine (dihexadec-9-enoyl, n-C16:1) | cytoplasm | 2.7.8.8 | g.25866.CDS.738 | -
PSD161: Phosphatidylserine decarboxylase (n-C16:1) | H+ + phosphatidylserine (dihexadec-9-enoyl, n-C16:1) → CO2 + phosphatidylethanolamine (dihexadec-9enoyl, n-C16:1) | cytoplasm | 4.1.1.65 | g.25866.CDS.4942 | -
LPLIPAL1A161: Lysophospholipase L1 (2-acylglycerophosphotidate, n-C16:1) | 1-hexadec-9-enoyl-sn-glycerol 3-phosphate + H2O → Glycerol 3-phosphate + H+ + Hexadecenoate (n-C16:1) | cytoplasm | 3.1.1.5 | g.25866.CDS.3117 or g.25866.CDS.1119 | -
G3PAT180: glycerol-3-phosphate acyltransferase (C18:0) | Glycerol 3-phosphate + Octadecanoyl-ACP (n-C18:0ACP) → 1-octadecanoyl-sn-glycerol 3-phosphate + acyl carrier protein | cytoplasm | 2.3.1.15 | g.25866.CDS.216 or (g.25866.CDS.464 and g.25866.CDS.3166) | -
ACOAAGPAT180: stearoyl-1-acylglycerol-3-phosphate O-acyltransferase | 1-octadecanoyl-sn-glycerol 3-phosphate + Stearoyl-CoA (n-C18:0CoA) → CoA + 1,2-dioctadecanoyl-sn-glycerol 3-phosphate | cytoplasm | 2.3.1.51 | g.25866.CDS.3085 or g.25866.CDS.2336 or g.25866.CDS.1173 or g.25866.CDS.246 or g.25866.CDS.1835 or g.25866.CDS.1580 | -
DASYN180: CDP-diacylglycerol synthetase (n-C18:0) | CTP + H+ + 1,2-dioctadecanoyl-sn-glycerol 3-phosphate → CDP-1,2-dioctadecanoylglycerol + Diphosphate | cytoplasm | 2.7.7.41 | g.25866.CDS.1631 or g.25866.CDS.768 | -
PGSA180: Phosphatidylglycerol synthase (n-C18:0) | CDP-1,2-dioctadecanoylglycerol + Glycerol 3-phosphate → CMP + H+ + Phosphatidylglycerophosphate (dioctadecanoyl, n-C18:0) | cytoplasm | 2.7.8.5 | g.25866.CDS.1144 or g.25866.CDS.2205 | -
PGPP180: phosphatidylglycerol phosphate phosphatase (n-C18:0) | H2O + Phosphatidylglycerophosphate (dioctadecanoyl, n-C18:0) → Phosphatidylglycerol (dioctadecanoyl, n-C18:0) + phosphate | cytoplasm | 3.1.3.27 | g.25866.CDS.589 | -
PSSA180: Phosphatidylserine syntase (n-C18:0) | CDP-1,2-dioctadecanoylglycerol + L-serine → CMP + H+ + phosphatidylserine (dioctadecanoyl, n-C18:0) | cytoplasm | 2.7.8.8 | g.25866.CDS.738 | -
PSD180: Phosphatidylserine decarboxylase (n-C18:0) | H+ + phosphatidylserine (dioctadecanoyl, n-C18:0) → CO2 + phosphatidylethanolamine (dioctadecanoyl, n-C18:0) | cytoplasm | 4.1.1.65 | g.25866.CDS.4942 | -
AGPAT180: 1-octadecanoyl-sn-glycerol 3-phosphate O-acyltransferase (n-C18:0) | 1-octadecanoyl-sn-glycerol 3-phosphate + Octadecanoyl-ACP (n-C18:0ACP) → acyl carrier protein + 1,2-dioctadecanoyl-sn-glycerol 3-phosphate | cytoplasm | 2.3.1.51 | g.25866.CDS.1580 or g.25866.CDS.1835 or g.25866.CDS.246 or g.25866.CDS.1173 or g.25866.CDS.2336 or g.25866.CDS.3085 | -
LPLIPAL1A180: Lysophospholipase L1 (2-acylglycerophosphotidate, n-C18:0) | 1-octadecanoyl-sn-glycerol 3-phosphate + H2O → Glycerol 3-phosphate + H+ + octadecanoate (n-C18:0) | cytoplasm | 3.1.1.5 | g.25866.CDS.1119 or g.25866.CDS.3117 | -
G3PAT181: glycerol-3-phosphate acyltransferase (C18:1) | Glycerol 3-phosphate + cis-octadec-11-enoyl-[acyl-carrier protein] (n-C18:1) → 1-octadec-11-enoyl-sn-glycerol 3-phosphate + acyl carrier protein | cytoplasm | 2.3.1.15 | g.25866.CDS.216 or (g.25866.CDS.464 and g.25866.CDS.3166) | -
AGPAT181: 1-octadec-7-enoyl-sn-glycerol 3-phosphate O-acyltransferase (n-C18:1) | 1-octadec-11-enoyl-sn-glycerol 3-phosphate + cis-octadec-11-enoyl-[acyl-carrier protein] (n-C18:1) → acyl carrier protein + 1,2-dioctadec-11-enoyl-sn-glycerol 3-phosphate | cytoplasm | 2.3.1.51 | g.25866.CDS.246 or g.25866.CDS.1835 or g.25866.CDS.1580 or g.25866.CDS.2336 or g.25866.CDS.3085 or g.25866.CDS.1173 | -
DASYN181: CDP-diacylglycerol synthetase (n-C18:1) | CTP + H+ + 1,2-dioctadec-11-enoyl-sn-glycerol 3-phosphate → CDP-1,2-dioctadec-11-enoylglycerol + Diphosphate | cytoplasm | 2.7.7.41 | g.25866.CDS.1631 or g.25866.CDS.768 | -
PGSA181: Phosphatidylglycerol synthase (n-C18:1) | CDP-1,2-dioctadec-11-enoylglycerol + Glycerol 3-phosphate → CMP + H+ + Phosphatidylglycerophosphate (dioctadec-11-enoyl, n-C18:1) | cytoplasm | 2.7.8.5 | g.25866.CDS.2205 or g.25866.CDS.1144 | -
PGPP181: phosphatidylglycerol phosphate phosphatase (n-C18:1) | H2O + Phosphatidylglycerophosphate (dioctadec-11-enoyl, n-C18:1) → Phosphatidylglycerol (dioctadec-11-enoyl, n-C18:1) + phosphate | cytoplasm | 3.1.3.27 | g.25866.CDS.589 | -
PSSA181: Phosphatidylserine syntase (n-C18:1) | CDP-1,2-dioctadec-11-enoylglycerol + L-serine → CMP + H+ + phosphatidylserine (dioctadec-11-enoyl, n-C18:1) | cytoplasm | 2.7.8.8 | g.25866.CDS.738 | -
PSD181: Phosphatidylserine decarboxylase (n-C18:1) | H+ + phosphatidylserine (dioctadec-11-enoyl, n-C18:1) → CO2 + phosphatidylethanolamine (dioctadec-11-enoyl, n-C18:1) | cytoplasm | 4.1.1.65 | g.25866.CDS.4942 | -
LPLIPAL1A181: Lysophospholipase L1 (2-acylglycerophosphotidate, n-C18:1) | 1-octadec-11-enoyl-sn-glycerol 3-phosphate + H2O → Glycerol 3-phosphate + H+ + octadecenoate (n-C18:1) | cytoplasm | 3.1.1.5 | g.25866.CDS.3117 or g.25866.CDS.1119 | -
G3PATAI15: anteisopentadecanoyl-glycerol-3-phosphate O-acyltransferase | fa4coa,Anteiso-C15:0 CoA Anteisopentadecanoyl-CoA + Glycerol 3-phosphate + H+ → 1-anteisopentadecanoyl-sn-glycerol 3-phosphate (12-methyl-tetradecanoyl, anteiso-C15) + CoA | cytoplasm | 2.3.1.15 | g.25866.CDS.216 or (g.25866.CDS.464 and g.25866.CDS.3166) | -
ACOAAGPATAI15: anteisopentadecanoyl-1-acylglycerol-3-phosphate O-acyltransferase | 1-anteisopentadecanoyl-sn-glycerol 3-phosphate (12-methyl-tetradecanoyl, anteiso-C15) + fa4coa,Anteiso-C15:0 CoA Anteisopentadecanoyl-CoA → CoA + H+ + 1,2-dianteisopentadecanoyl-sn-glycerol 3-phosphate (12-methyl-tetradecanoyl, anteiso-C15) | cytoplasm | 2.3.1.51 | g.25866.CDS.1580 or g.25866.CDS.1835 or g.25866.CDS.246 or g.25866.CDS.1173 or g.25866.CDS.2336 or g.25866.CDS.3085 | -
DASYNAI15: anteisopentadecanoyl-phosphatidate cytidylyltransferase | CTP + H+ + 1,2-dianteisopentadecanoyl-sn-glycerol 3-phosphate (12-methyl-tetradecanoyl, anteiso-C15) → CDP-1,2-dianteisopentadecanoylglycerol (12-methyl-tetradecanoyl, anteiso-C15) + Diphosphate | cytoplasm | 2.7.7.41 | g.25866.CDS.1631 or g.25866.CDS.768 | -
PGSAAI15: anteisopentadecanoyl-CDPdiacylglycerolsn-glycerol-3-phosphate 3-phosphatidyltransferase | CDP-1,2-dianteisopentadecanoylglycerol (12-methyl-tetradecanoyl, anteiso-C15) + Glycerol 3-phosphate → CMP + H+ + Phosphatidylglycerophosphate (12-methyl-tetradecanoyl, anteiso-C15) | cytoplasm | 2.7.8.5 | g.25866.CDS.1144 or g.25866.CDS.2205 | -
PGPPAI15: anteisopentadecanoyl-Phosphatidylglycerophosphate phosphohydrolase | H2O + Phosphatidylglycerophosphate (12-methyl-tetradecanoyl, anteiso-C15) → Phosphatidylglycerol (12-methyl-tetradecanoyl, anteiso-C15) + phosphate | cytoplasm | 3.1.3.27 | g.25866.CDS.589 | -
PSSAAI15: anteisopentadecanoyl-CDPdiacylglycerol-serine O-phosphatidyltransferase | CDP-1,2-dianteisopentadecanoylglycerol (12-methyl-tetradecanoyl, anteiso-C15) + L-serine → CMP + H+ + Phosphatidylserine (12-methyl-tetradecanoyl, anteiso-C15) | cytoplasm | 2.7.8.8 | g.25866.CDS.738 | -
PSDAI15: anteisopentadecanoyl-phosphatidylserine decarboxylase | H+ + Phosphatidylserine (12-methyl-tetradecanoyl, anteiso-C15) → CO2 + Phosphatidylethanolamine (12-methyl-tetradecanoyl, anteiso-C15) | cytoplasm | 4.1.1.65 | g.25866.CDS.4942 | -
G3PATAI17: anteisoheptadecanoyl-glycerol-3-phosphate O-acyltransferase | fa12coa,Anteiso-C17:0 CoA Anteisoheptadecanoyl-CoA + Glycerol 3-phosphate → 1-anteisoheptadecanoyl-sn-glycerol 3-phosphate (14-methyl-hexadecanoyl, anteiso-C17) + CoA | cytoplasm | 2.3.1.15 | g.25866.CDS.216 or (g.25866.CDS.464 and g.25866.CDS.3166) | -
ACOAAGPATAI17: anteisoheptadecanoyl-1-acylglycerol-3-phosphate O-acyltransferase | 1-anteisoheptadecanoyl-sn-glycerol 3-phosphate (14-methyl-hexadecanoyl, anteiso-C17) + fa12coa,Anteiso-C17:0 CoA Anteisoheptadecanoyl-CoA → CoA + 1,2-dianteisoheptadecanoyl-sn-glycerol 3-phosphate (14-methyl-hexadecanoyl, anteiso-C17) | cytoplasm | 2.3.1.51 | g.25866.CDS.1580 or g.25866.CDS.1835 or g.25866.CDS.246 or g.25866.CDS.1173 or g.25866.CDS.2336 or g.25866.CDS.3085 | -
DASYNAI17: anteisoheptadecanoyl-phosphatidate cytidylyltransferase | CTP + H+ + 1,2-dianteisoheptadecanoyl-sn-glycerol 3-phosphate (14-methyl-hexadecanoyl, anteiso-C17) → CDP-1,2-dianteisoheptadecanoylglycerol (14-methyl-hexadecanoyl, anteiso-C17) + Diphosphate | cytoplasm | 2.7.7.41 | g.25866.CDS.1631 or g.25866.CDS.768 | -
PGSAAI17: anteisoheptadecanoyl-CDPdiacylglycerolsn-glycerol-3-phosphate 3-phosphatidyltransferase | CDP-1,2-dianteisoheptadecanoylglycerol (14-methyl-hexadecanoyl, anteiso-C17) + Glycerol 3-phosphate → CMP + H+ + Phosphatidylglycerophosphate (14-methyl-hexadecanoyl, anteiso-C17) | cytoplasm | 2.7.8.5 | g.25866.CDS.1144 or g.25866.CDS.2205 | -
PGPPAI17: anteisoheptadecanoyl-Phosphatidylglycerophosphate phosphohydrolase | H2O + Phosphatidylglycerophosphate (14-methyl-hexadecanoyl, anteiso-C17) → Phosphatidylglycerol (14-methyl-hexadecanoyl, anteiso-C17) + phosphate | cytoplasm | 3.1.3.27 | g.25866.CDS.589 | -
PSSAAI17: anteisoheptadecanoyl-CDPdiacylglycerol-serine O-phosphatidyltransferase | CDP-1,2-dianteisoheptadecanoylglycerol (14-methyl-hexadecanoyl, anteiso-C17) + L-serine → CMP + H+ + Phosphatidylserine (14-methyl-hexadecanoyl, anteiso-C17) | cytoplasm | 2.7.8.8 | g.25866.CDS.738 | -